One subsystem of EMBL GEMs Aliivibrio wodanis, a genome-scale metabolic model of Aliivibrio wodanis: 105 reactions and 41 genes.
The model file names no subsystems; reactions are grouped by the subsystem or pathway that their identifiers have in BiGG, VMH, KEGG or MetaCyc, so a group may be only a fragment of its pathway.

1. 3-oxoacyl-[acyl-carrier-protein] reductase (n-C4:0), EC 1.1.1.100
   Acetoacetyl-ACP + H+ + NADPH ⇌ (3R)-3-Hydroxyacyl-[acyl-carrier protein] + NADP+  (cytosol)
   Genes: AWOD_RS17455 [WP_045103998_1] or AWOD_RS19860 [WP_045104402_1] or AWOD_RS19910 [WP_045104409_1] or fabG [WP_099047737_1]

2. 3-hydroxyacyl-[acyl-carrier-protein] dehydratase (n-C4:0), EC 4.2.1.58
   (3R)-3-Hydroxyacyl-[acyl-carrier protein] → But-2-enoyl-[acyl-carrier protein] + H2O  (cytosol)
   Genes: AWOD_RS07090 [WP_045102088_1] or fabZ [WP_045102723_1]

3. Enoyl-[acyl-carrier-protein] reductase (NADH) (n-C4:0), EC 2.3.1.-
   But-2-enoyl-[acyl-carrier protein] + H+ + NADH → Butyryl-ACP (n-C4:0ACP) + NAD+  (cytosol)

4. 3-oxoacyl-[acyl-carrier-protein] synthase (n-C6:0), EC 2.3.1.86
   Butyryl-ACP (n-C4:0ACP) + H+ + Malonyl-[acyl-carrier protein] → 3-Oxohexanoyl-[acyl-carrier protein] + Acyl carrier protein + CO2  (cytosol)
   Genes: AWOD_RS04325 [WP_045101591_1] or AWOD_RS04340 [WP_045101594_1] or AWOD_RS09410 [WP_045102484_1] or AWOD_RS09635 [WP_045102527_1]

5. 3-oxoacyl-[acyl-carrier-protein] reductase (n-C6:0), EC 2.3.1.86
   3-Oxohexanoyl-[acyl-carrier protein] + H+ + NADPH ⇌ (R)-3-Hydroxyhexanoyl-[acyl-carrier protein] + NADP+  (cytosol)
   Genes: AWOD_RS17455 [WP_045103998_1] or AWOD_RS19860 [WP_045104402_1] or AWOD_RS19910 [WP_045104409_1] or fabG [WP_099047737_1]

6. 3-hydroxyacyl-[acyl-carrier-protein] dehydratase (n-C6:0), EC 4.2.1.59
   (R)-3-Hydroxyhexanoyl-[acyl-carrier protein] → H2O + Trans-Hex-2-enoyl-[acyl-carrier protein]  (cytosol)
   Genes: AWOD_RS07090 [WP_045102088_1] or fabZ [WP_045102723_1]

7. Enoyl-[acyl-carrier-protein] reductase (NADH) (n-C6:0), EC 2.3.1.-
   H+ + NADH + Trans-Hex-2-enoyl-[acyl-carrier protein] → Hexanoyl-ACP (n-C6:0ACP) + NAD+  (cytosol)

8. 3-oxoacyl-[acyl-carrier-protein] synthase (n-C8:0), EC 2.3.1.86
   H+ + Hexanoyl-ACP (n-C6:0ACP) + Malonyl-[acyl-carrier protein] → 3-Oxooctanoyl-[acyl-carrier protein] + Acyl carrier protein + CO2  (cytosol)
   Genes: AWOD_RS04325 [WP_045101591_1] or AWOD_RS04340 [WP_045101594_1] or AWOD_RS09410 [WP_045102484_1] or AWOD_RS09635 [WP_045102527_1]

9. 3-oxoacyl-[acyl-carrier-protein] reductase (n-C8:0), EC 2.3.1.86
   3-Oxooctanoyl-[acyl-carrier protein] + H+ + NADPH ⇌ (R)-3-Hydroxyoctanoyl-[acyl-carrier protein] + NADP+  (cytosol)
   Genes: AWOD_RS17455 [WP_045103998_1] or AWOD_RS19860 [WP_045104402_1] or AWOD_RS19910 [WP_045104409_1] or fabG [WP_099047737_1]

10. 3-hydroxyacyl-[acyl-carrier-protein] dehydratase (n-C8:0), EC 4.2.1.59
   (R)-3-Hydroxyoctanoyl-[acyl-carrier protein] → H2O + Trans-Oct-2-enoyl-[acyl-carrier protein]  (cytosol)
   Genes: AWOD_RS07090 [WP_045102088_1] or fabZ [WP_045102723_1]

11. Enoyl-[acyl-carrier-protein] reductase (NADH) (n-C8:0), EC 2.3.1.-
   H+ + NADH + Trans-Oct-2-enoyl-[acyl-carrier protein] → NAD+ + Octanoyl-ACP (n-C8:0ACP)  (cytosol)

12. 3-oxoacyl-[acyl-carrier-protein] synthase (n-C10:0), EC 2.3.1.86
   H+ + Malonyl-[acyl-carrier protein] + Octanoyl-ACP (n-C8:0ACP) → 3-Oxodecanoyl-[acyl-carrier protein] + Acyl carrier protein + CO2  (cytosol)
   Genes: AWOD_RS04325 [WP_045101591_1] or AWOD_RS04340 [WP_045101594_1] or AWOD_RS09410 [WP_045102484_1] or AWOD_RS09635 [WP_045102527_1]

13. 3-oxoacyl-[acyl-carrier-protein] reductase (n-C10:0), EC 2.3.1.86
   3-Oxodecanoyl-[acyl-carrier protein] + H+ + NADPH ⇌ (R)-3-Hydroxydecanoyl-[acyl-carrier protein] + NADP+  (cytosol)
   Genes: AWOD_RS17455 [WP_045103998_1] or AWOD_RS19860 [WP_045104402_1] or AWOD_RS19910 [WP_045104409_1] or fabG [WP_099047737_1]

14. 3-hydroxyacyl-[acyl-carrier-protein] dehydratase (n-C10:0), EC 4.2.1.59
   (R)-3-Hydroxydecanoyl-[acyl-carrier protein] → H2O + Trans-Dec-2-enoyl-[acyl-carrier protein]  (cytosol)
   Genes: AWOD_RS07090 [WP_045102088_1] or fabZ [WP_045102723_1]

15. Trans-2-decenoyl-ACP isomerase
   Trans-Dec-2-enoyl-[acyl-carrier protein] ⇌ Cis-dec-3-enoyl-[acyl-carrier protein] (n-C10:1)  (cytosol)
   Genes: AWOD_RS07090 [WP_045102088_1]

16. 3-oxoacyl-[acyl-carrier-protein] synthase (n-C12:1), EC 2.3.1.41
   Cis-dec-3-enoyl-[acyl-carrier protein] (n-C10:1) + H+ + Malonyl-[acyl-carrier protein] → 3-oxo-cis-dodec-5-enoyl-[acyl-carrier protein] + Acyl carrier protein + CO2  (cytosol)
   Genes: AWOD_RS04325 [WP_045101591_1] or AWOD_RS04340 [WP_045101594_1] or AWOD_RS09410 [WP_045102484_1]

17. 3-oxoacyl-[acyl-carrier-protein] reductase (n-C12:1), EC 1.1.1.100
   3-oxo-cis-dodec-5-enoyl-[acyl-carrier protein] + H+ + NADPH → (R)-3-hydroxy-cis-dodec-5-enoyl-[acyl-carrier protein] + NADP+  (cytosol)
   Genes: AWOD_RS17455 [WP_045103998_1] or AWOD_RS19860 [WP_045104402_1] or AWOD_RS19910 [WP_045104409_1] or fabG [WP_099047737_1]

18. 3-hydroxyacyl-[acyl-carrier-protein] dehydratase (n-C12:1), EC 4.2.1.61
   (R)-3-hydroxy-cis-dodec-5-enoyl-[acyl-carrier protein] → H2O + Trans-3-cis-5-dodecenoyl-[acyl-carrier protein]  (cytosol)
   Genes: AWOD_RS07090 [WP_045102088_1] or fabZ [WP_045102723_1]

19. Enoyl-[acyl-carrier-protein] reductase (NADH) (n-C12:1), EC 1.3.1.9
   H+ + NADH + Trans-3-cis-5-dodecenoyl-[acyl-carrier protein] → Cis-dodec-5-enoyl-[acyl-carrier protein] (n-C12:1) + NAD+  (cytosol)

20. 3-oxoacyl-[acyl-carrier-protein] synthase (n-C14:1), EC 2.3.1.41
   Cis-dodec-5-enoyl-[acyl-carrier protein] (n-C12:1) + H+ + Malonyl-[acyl-carrier protein] → 3-oxo-cis-myristol-7-eoyl-[acyl-carrier protein] + Acyl carrier protein + CO2  (cytosol)
   Genes: AWOD_RS04325 [WP_045101591_1] or AWOD_RS04340 [WP_045101594_1] or AWOD_RS09410 [WP_045102484_1]

21. 3-oxoacyl-[acyl-carrier-protein] reductase (n-C14:1), EC 1.1.1.100
   3-oxo-cis-myristol-7-eoyl-[acyl-carrier protein] + H+ + NADPH → (R)-3-hydroxy-cis-myristol-7-eoyl-[acyl-carrier protein] + NADP+  (cytosol)
   Genes: AWOD_RS17455 [WP_045103998_1] or AWOD_RS19860 [WP_045104402_1] or AWOD_RS19910 [WP_045104409_1] or fabG [WP_099047737_1]

22. 3-hydroxyacyl-[acyl-carrier-protein] dehydratase (n-C14:1), EC 4.2.1.61
   (R)-3-hydroxy-cis-myristol-7-eoyl-[acyl-carrier protein] → H2O + Trans-3-cis-7-myristoleoyl-[acyl-carrier protein]  (cytosol)
   Genes: AWOD_RS07090 [WP_045102088_1] or fabZ [WP_045102723_1]

23. Enoyl-[acyl-carrier-protein] reductase (NADH) (n-C14:1), EC 1.3.1.9
   H+ + NADH + Trans-3-cis-7-myristoleoyl-[acyl-carrier protein] → NAD+ + Cis-tetradec-7-enoyl-[acyl-carrier protein] (n-C14:1)  (cytosol)

24. 3-oxoacyl-[acyl-carrier-protein] synthase (n-C16:1), EC 2.3.1.41
   H+ + Malonyl-[acyl-carrier protein] + Cis-tetradec-7-enoyl-[acyl-carrier protein] (n-C14:1) → 3-oxo-cis-palm-9-eoyl-[acyl-carrier protein] + Acyl carrier protein + CO2  (cytosol)
   Genes: AWOD_RS04325 [WP_045101591_1] or AWOD_RS04340 [WP_045101594_1] or AWOD_RS09410 [WP_045102484_1]

25. 3-oxoacyl-[acyl-carrier-protein] reductase (n-C16:1), EC 1.1.1.100
   3-oxo-cis-palm-9-eoyl-[acyl-carrier protein] + H+ + NADPH → (R)-3-hydroxy-cis-palm-9-eoyl-[acyl-carrier protein] + NADP+  (cytosol)
   Genes: AWOD_RS17455 [WP_045103998_1] or AWOD_RS19860 [WP_045104402_1] or AWOD_RS19910 [WP_045104409_1] or fabG [WP_099047737_1]

26. 3-hydroxyacyl-[acyl-carrier-protein] dehydratase (n-C16:1), EC 4.2.1.61
   (R)-3-hydroxy-cis-palm-9-eoyl-[acyl-carrier protein] → H2O + Trans-3-cis-9-palmitoleoyl-[acyl-carrier protein]  (cytosol)
   Genes: AWOD_RS07090 [WP_045102088_1] or fabZ [WP_045102723_1]

27. Enoyl-[acyl-carrier-protein] reductase (NADH) (n-C16:1), EC 1.3.1.9
   H+ + NADH + Trans-3-cis-9-palmitoleoyl-[acyl-carrier protein] → Cis-hexadec-9-enoyl-[acyl-carrier protein] (n-C16:1) + NAD+  (cytosol)

28. 3-oxoacyl-[acyl-carrier-protein] synthase (n-C18:1), EC 2.3.1.179
   H+ + Cis-hexadec-9-enoyl-[acyl-carrier protein] (n-C16:1) + Malonyl-[acyl-carrier protein] → 3-oxo-cis-vacc-11-enoyl-[acyl-carrier protein] + Acyl carrier protein + CO2  (cytosol)
   Genes: AWOD_RS04325 [WP_045101591_1] or AWOD_RS04340 [WP_045101594_1] or AWOD_RS09410 [WP_045102484_1] or AWOD_RS09635 [WP_045102527_1]

29. 3-oxoacyl-[acyl-carrier-protein] reductase (n-C18:1), EC 1.1.1.100
   3-oxo-cis-vacc-11-enoyl-[acyl-carrier protein] + H+ + NADPH → (R)-3-hydroxy-cis-vacc-11-enoyl-[acyl-carrier protein] + NADP+  (cytosol)
   Genes: AWOD_RS17455 [WP_045103998_1] or AWOD_RS19860 [WP_045104402_1] or AWOD_RS19910 [WP_045104409_1] or fabG [WP_099047737_1]

30. 3-hydroxyacyl-[acyl-carrier-protein] dehydratase (n-C18:1), EC 4.2.1.61
   (R)-3-hydroxy-cis-vacc-11-enoyl-[acyl-carrier protein] → H2O + Trans-3-cis-11-vacceoyl-[acyl-carrier protein]  (cytosol)
   Genes: AWOD_RS07090 [WP_045102088_1] or fabZ [WP_045102723_1]

31. Enoyl-[acyl-carrier-protein] reductase (NADH) (n-C18:1), EC 1.3.1.9
   H+ + NADH + Trans-3-cis-11-vacceoyl-[acyl-carrier protein] → NAD+ + Cis-octadec-11-enoyl-[acyl-carrier protein] (n-C18:1)  (cytosol)

32. Acyl-[acyl-carrier-protein] synthetase (n-C14:0), EC 6.2.1.20
   Acyl carrier protein + ATP + Tetradecanoate (n-C14:0) → AMP + Myristoyl-ACP (n-C14:0ACP) + Diphosphate  (cytosol)
   Genes: AWOD_RS09245 [WP_045102452_1]

33. 3-oxoacyl-[acyl-carrier-protein] synthase (n-C16:0), EC 2.3.1.86
   H+ + Malonyl-[acyl-carrier protein] + Myristoyl-ACP (n-C14:0ACP) → 3-Oxohexadecanoyl-[acyl-carrier protein] + Acyl carrier protein + CO2  (cytosol)
   Genes: AWOD_RS04325 [WP_045101591_1] or AWOD_RS04340 [WP_045101594_1] or AWOD_RS09410 [WP_045102484_1] or AWOD_RS09635 [WP_045102527_1]

34. 3-oxoacyl-[acyl-carrier-protein] reductase (n-C16:0), EC 2.3.1.86
   3-Oxohexadecanoyl-[acyl-carrier protein] + H+ + NADPH ⇌ R-3-hydroxypalmitoyl-[acyl-carrier protein] + NADP+  (cytosol)
   Genes: AWOD_RS17455 [WP_045103998_1] or AWOD_RS19860 [WP_045104402_1] or AWOD_RS19910 [WP_045104409_1] or fabG [WP_099047737_1]

35. 3-hydroxyacyl-[acyl-carrier-protein] dehydratase (n-C16:0), EC 4.2.1.59
   R-3-hydroxypalmitoyl-[acyl-carrier protein] → H2O + Trans-Hexadec-2-enoyl-[acyl-carrier protein]  (cytosol)
   Genes: AWOD_RS07090 [WP_045102088_1] or fabZ [WP_045102723_1]

36. Enoyl-[acyl-carrier-protein] reductase (NADH) (n-C16:0), EC 1.3.1.9
   H+ + NADH + Trans-Hexadec-2-enoyl-[acyl-carrier protein] → NAD+ + Palmitoyl-ACP (n-C16:0ACP)  (cytosol)

37. 3-oxoacyl-[acyl-carrier-protein] synthase (n-C18:0), EC 2.3.1.41
   H+ + Malonyl-[acyl-carrier protein] + Palmitoyl-ACP (n-C16:0ACP) → 3-Oxooctadecanoyl-[acyl-carrier protein] + Acyl carrier protein + CO2  (cytosol)
   Genes: AWOD_RS04325 [WP_045101591_1] or AWOD_RS04340 [WP_045101594_1] or AWOD_RS09410 [WP_045102484_1] or AWOD_RS09635 [WP_045102527_1]

38. 3-oxoacyl-[acyl-carrier-protein] reductase (n-C18:0), EC 1.1.1.100
   3-Oxooctadecanoyl-[acyl-carrier protein] + H+ + NADPH ⇌ (R)-3-Hydroxyoctadecanoyl-[acyl-carrier protein] + NADP+  (cytosol)
   Genes: AWOD_RS17455 [WP_045103998_1] or AWOD_RS19860 [WP_045104402_1] or AWOD_RS19910 [WP_045104409_1] or fabG [WP_099047737_1]

39. 3-hydroxyacyl-[acyl-carrier-protein] dehydratase (n-C18:0), EC 4.2.1.61
   (R)-3-Hydroxyoctadecanoyl-[acyl-carrier protein] → H2O + Trans-octadec-2-enoyl-[acyl-carrier protein]  (cytosol)
   Genes: AWOD_RS07090 [WP_045102088_1] or fabZ [WP_045102723_1]

40. Enoyl-[acyl-carrier-protein] reductase (NADH) (n-C18:0), EC 1.3.1.9
   H+ + NADH + Trans-octadec-2-enoyl-[acyl-carrier protein] → NAD+ + Octadecanoyl-ACP (n-C18:0ACP)  (cytosol)

41. Acyl-[acyl-carrier-protein] synthetase  (n-C14:1), EC 6.2.1.20
   Acyl carrier protein + ATP + Tetradecenoate (n-C14:1) → AMP + Diphosphate + Cis-tetradec-7-enoyl-[acyl-carrier protein] (n-C14:1)  (cytosol)
   Genes: AWOD_RS09245 [WP_045102452_1]

42. Acyl-[acyl-carrier-protein] synthetase  (n-C16:0), EC 6.2.1.20
   Acyl carrier protein + ATP + Hexadecanoate (n-C16:0) → AMP + Palmitoyl-ACP (n-C16:0ACP) + Diphosphate  (cytosol)
   Genes: AWOD_RS09245 [WP_045102452_1]

43. Acyl-[acyl-carrier-protein] synthetase  (n-C16:1)
   Acyl carrier protein + ATP + Hexadecenoate (n-C16:1) → AMP + Cis-hexadec-9-enoyl-[acyl-carrier protein] (n-C16:1) + Diphosphate  (cytosol)
   Genes: AWOD_RS09245 [WP_045102452_1]

44. Acyl-[acyl-carrier-protein] synthetase  (n-C18:1)
   Acyl carrier protein + ATP + Octadecenoate (n-C18:1) → AMP + Cis-octadec-11-enoyl-[acyl-carrier protein] (n-C18:1) + Diphosphate  (cytosol)
   Genes: AWOD_RS09245 [WP_045102452_1]

45. Acyl-[acyl-carrier-protein] synthetase  (n-C18:0), EC 6.2.1.20
   Acyl carrier protein + ATP + Octadecanoate (n-C18:0) → AMP + Octadecanoyl-ACP (n-C18:0ACP) + Diphosphate  (cytosol)
   Genes: AWOD_RS09245 [WP_045102452_1]

46. Acyl-[acyl-carrier-protein] synthetase  (n-C12:0), EC 6.2.1.
   Acyl carrier protein + ATP + Dodecanoate (n-C12:0) → AMP + Dodecanoyl-ACP (n-C12:0ACP) + Diphosphate  (cytosol)
   Genes: AWOD_RS09245 [WP_045102452_1]

47. 3-oxoacyl-[acyl-carrier-protein] synthase (n-C14:0), EC 2.3.1.86
   Dodecanoyl-ACP (n-C12:0ACP) + H+ + Malonyl-[acyl-carrier protein] → 3-Oxotetradecanoyl-[acyl-carrier protein] + Acyl carrier protein + CO2  (cytosol)
   Genes: AWOD_RS04325 [WP_045101591_1] or AWOD_RS04340 [WP_045101594_1] or AWOD_RS09410 [WP_045102484_1] or AWOD_RS09635 [WP_045102527_1]

48. 3-oxoacyl-[acyl-carrier-protein] reductase (n-C14:0), EC 2.3.1.86
   3-Oxotetradecanoyl-[acyl-carrier protein] + H+ + NADPH ⇌ (R)-3-Hydroxytetradecanoyl-[acyl-carrier protein] + NADP+  (cytosol)
   Genes: AWOD_RS17455 [WP_045103998_1] or AWOD_RS19860 [WP_045104402_1] or AWOD_RS19910 [WP_045104409_1] or fabG [WP_099047737_1]

49. 3-hydroxyacyl-[acyl-carrier-protein] dehydratase (n-C14:0), EC 4.2.1.59
   (R)-3-Hydroxytetradecanoyl-[acyl-carrier protein] → H2O + Trans-Tetradec-2-enoyl-[acyl-carrier protein]  (cytosol)
   Genes: AWOD_RS07090 [WP_045102088_1] or fabZ [WP_045102723_1]

50. Enoyl-[acyl-carrier-protein] reductase (NADH) (n-C14:0), EC 2.3.1.-
   H+ + NADH + Trans-Tetradec-2-enoyl-[acyl-carrier protein] → Myristoyl-ACP (n-C14:0ACP) + NAD+  (cytosol)

51. Acyl-[acyl-carrier-protein] synthetase  (n-C10:0), EC 6.2.1.20
   Acyl carrier protein + ATP + Decanoate (n-C10:0) → AMP + Decanoyl-ACP (n-C10:0ACP) + Diphosphate  (cytosol)
   Genes: AWOD_RS09245 [WP_045102452_1]

52. 3-oxoacyl-[acyl-carrier-protein] synthase (n-C12:0), EC 2.3.1.86
   Decanoyl-ACP (n-C10:0ACP) + H+ + Malonyl-[acyl-carrier protein] → 3-Oxododecanoyl-[acyl-carrier protein] + Acyl carrier protein + CO2  (cytosol)
   Genes: AWOD_RS04325 [WP_045101591_1] or AWOD_RS04340 [WP_045101594_1] or AWOD_RS09410 [WP_045102484_1] or AWOD_RS09635 [WP_045102527_1]

53. 3-oxoacyl-[acyl-carrier-protein] reductase (n-C12:0), EC 2.3.1.86
   3-Oxododecanoyl-[acyl-carrier protein] + H+ + NADPH ⇌ (R)-3-Hydroxydodecanoyl-[acyl-carrier protein] + NADP+  (cytosol)
   Genes: AWOD_RS17455 [WP_045103998_1] or AWOD_RS19860 [WP_045104402_1] or AWOD_RS19910 [WP_045104409_1] or fabG [WP_099047737_1]

54. 3-hydroxyacyl-[acyl-carrier-protein] dehydratase (n-C12:0), EC 4.2.1.59
   (R)-3-Hydroxydodecanoyl-[acyl-carrier protein] → H2O + Trans-Dodec-2-enoyl-[acyl-carrier protein]  (cytosol)
   Genes: AWOD_RS07090 [WP_045102088_1] or fabZ [WP_045102723_1]

55. Enoyl-[acyl-carrier-protein] reductase (NADH) (n-C12:0), EC 2.3.1.-
   H+ + NADH + Trans-Dodec-2-enoyl-[acyl-carrier protein] → Dodecanoyl-ACP (n-C12:0ACP) + NAD+  (cytosol)

56. Acyl-[acyl-carrier-protein] synthetase  (n-C8:0), EC 6.2.1.
   Acyl carrier protein + ATP + Octanoate (n-C8:0) → AMP + Octanoyl-ACP (n-C8:0ACP) + Diphosphate  (cytosol)
   Genes: AWOD_RS09245 [WP_045102452_1]

57. D-alanine-D-alanine ligase (reversible), EC 6.3.2.4
   2 D-Alanine + ATP ⇌ ADP + D-Alanyl-D-alanine + H+ + Phosphate  (cytosol)
   Genes: AWOD_RS18875 [WP_045104234_1]

58. UDP-N-acetylmuramoyl-L-alanyl-D-glutamyl-meso-2,6-diaminopimeloyl-D-alanyl-D-alanine synthetase, EC 6.3.2.10
   D-Alanyl-D-alanine + ATP + UDP-N-acetylmuramoyl-L-alanyl-D-gamma-glutamyl-meso-2,6-diaminopimelate → ADP + H+ + Phosphate + UDP-N-acetylmuramoyl-L-alanyl-D-glutamyl-meso-2,6-diaminopimeloyl-D-alanyl-D-alanine  (cytosol)
   Genes: murF [WP_045101189_1]

59. Phospho-N-acetylmuramoyl-pentapeptide-transferase (meso-2,6-diaminopimelate), EC 2.7.8.13
   Undecaprenyl phosphate + UDP-N-acetylmuramoyl-L-alanyl-D-glutamyl-meso-2,6-diaminopimeloyl-D-alanyl-D-alanine → Undecaprenyl-diphospho-N-acetylmuramoyl-L-alanyl-D-glutamyl-meso-2,6-diaminopimeloyl-D-alanyl-D-alanine + UMP  (cytosol)
   Genes: AWOD_RS02000 [WP_045101190_1]

60. UDP-N-acetylglucosamine-N-acetylmuramyl-(pentapeptide)pyrophosphoryl-undecaprenol N-acetylglucosamine transferase, EC 2.4.1.227
   UDP-N-acetyl-D-glucosamine + Undecaprenyl-diphospho-N-acetylmuramoyl-L-alanyl-D-glutamyl-meso-2,6-diaminopimeloyl-D-alanyl-D-alanine → H+ + Undecaprenyl-diphospho-N-acetylmuramoyl-(N-acetylglucosamine)-L-ala-D-glu-meso-2,6-diaminopimeloyl-D-ala-D-ala + UDP  (cytosol)
   Genes: murG [WP_045101193_1]

61. Ethanolamine ammonia-lyase, EC 4.3.1.7
   Ethanolamine → Acetaldehyde + Ammonium  (cytosol)

62. Fatty-acid-CoA ligase (decanoate transport via vectoral Co-A coupling)
   ATP [cytosol] + CoA [cytosol] + Decanoate (n-C10:0) [periplasm] + H+ [periplasm] → AMP [cytosol] + Decanoyl-CoA (n-C10:0CoA) [cytosol] + H+ [cytosol] + Diphosphate [cytosol]
   Genes: AWOD_RS09450 [WP_045102492_1]

63. Fatty-acid-CoA thioesterase (decanoate), EC 3.1.2.2
   Decanoyl-CoA (n-C10:0CoA) + H2O → CoA + Decanoate (n-C10:0) + H+  (cytosol)
   Genes: tesB [WP_045102350_1]

64. Fatty-acid-CoA ligase (dodecanoate transport via vectoral Co-A coupling)
   ATP [cytosol] + CoA [cytosol] + Dodecanoate (n-C12:0) [periplasm] + H+ [periplasm] → AMP [cytosol] + Dodecanoyl-CoA (n-C12:0CoA) [cytosol] + H+ [cytosol] + Diphosphate [cytosol]
   Genes: AWOD_RS09450 [WP_045102492_1]

65. Fatty-acid-CoA thioesterase (dodecanoate), EC 3.1.2.2
   Dodecanoyl-CoA (n-C12:0CoA) + H2O → CoA + Dodecanoate (n-C12:0) + H+  (cytosol)
   Genes: tesB [WP_045102350_1]

66. Fatty-acid-CoA ligase (tetradecanoate transport via vectoral Co-A coupling)
   ATP [cytosol] + CoA [cytosol] + H+ [periplasm] + Tetradecanoate (n-C14:0) [periplasm] → AMP [cytosol] + H+ [cytosol] + Diphosphate [cytosol] + Tetradecanoyl-CoA (n-C14:0CoA) [cytosol]
   Genes: AWOD_RS09450 [WP_045102492_1]

67. Fatty-acid-CoA thioesterase (tetradecanoate), EC 3.1.2.2
   H2O + Tetradecanoyl-CoA (n-C14:0CoA) → CoA + H+ + Tetradecanoate (n-C14:0)  (cytosol)
   Genes: AWOD_RS05995 [WP_045101889_1] or tesB [WP_045102350_1]

68. Fatty-acid-CoA ligase (tetradecenoate transport via vectoral Co-A coupling)
   ATP [cytosol] + CoA [cytosol] + H+ [periplasm] + Tetradecenoate (n-C14:1) [periplasm] → AMP [cytosol] + H+ [cytosol] + Diphosphate [cytosol] + Tetradecenoyl-CoA (n-C14:1CoA) [cytosol]
   Genes: AWOD_RS09450 [WP_045102492_1]

69. Fatty-acid-CoA thioesterase (tetradecenoate)
   H2O + Tetradecenoyl-CoA (n-C14:1CoA) → CoA + H+ + Tetradecenoate (n-C14:1)  (cytosol)
   Genes: tesB [WP_045102350_1]

70. Fatty-acid-CoA ligase (hexadecanoate transport via vectoral Co-A coupling)
   ATP [cytosol] + CoA [cytosol] + H+ [periplasm] + Hexadecanoate (n-C16:0) [periplasm] → AMP [cytosol] + H+ [cytosol] + Palmitoyl-CoA (n-C16:0CoA) [cytosol] + Diphosphate [cytosol]
   Genes: AWOD_RS09450 [WP_045102492_1]

71. Fatty-acid-CoA thioesterase (hexadecanoate), EC 3.1.2.22
   H2O + Palmitoyl-CoA (n-C16:0CoA) → CoA + H+ + Hexadecanoate (n-C16:0)  (cytosol)
   Genes: AWOD_RS05995 [WP_045101889_1] or tesB [WP_045102350_1]

72. Fatty-acid-CoA ligase (hexadecenoate transport via vectoral Co-A coupling)
   ATP [cytosol] + CoA [cytosol] + H+ [periplasm] + Hexadecenoate (n-C16:1) [periplasm] → AMP [cytosol] + H+ [cytosol] + Hexadecenoyl-CoA (n-C16:1CoA) [cytosol] + Diphosphate [cytosol]
   Genes: AWOD_RS09450 [WP_045102492_1]

73. Fatty-acid-CoA thioesterase (hexadecenoate)
   H2O + Hexadecenoyl-CoA (n-C16:1CoA) → CoA + H+ + Hexadecenoate (n-C16:1)  (cytosol)
   Genes: AWOD_RS05995 [WP_045101889_1] or tesB [WP_045102350_1]

74. Fatty-acid-CoA ligase (octadecanoate transport via vectoral Co-A coupling)
   ATP [cytosol] + CoA [cytosol] + H+ [periplasm] + Octadecanoate (n-C18:0) [periplasm] → AMP [cytosol] + H+ [cytosol] + Diphosphate [cytosol] + Stearoyl-CoA (n-C18:0CoA) [cytosol]
   Genes: AWOD_RS09450 [WP_045102492_1]

75. Fatty-acid-CoA thioesterase (octadecanoate), EC 3.1.2.2
   H2O + Stearoyl-CoA (n-C18:0CoA) → CoA + H+ + Octadecanoate (n-C18:0)  (cytosol)
   Genes: tesB [WP_045102350_1]

76. Fatty-acid-CoA ligase (octadecenoate transport via vectoral Co-A coupling)
   ATP [cytosol] + CoA [cytosol] + H+ [periplasm] + Octadecenoate (n-C18:1) [periplasm] → AMP [cytosol] + H+ [cytosol] + Octadecenoyl-CoA (n-C18:1CoA) [cytosol] + Diphosphate [cytosol]
   Genes: AWOD_RS09450 [WP_045102492_1]

77. Fatty-acid-CoA thioesterase (octadecenoate)
   H2O + Octadecenoyl-CoA (n-C18:1CoA) → CoA + H+ + Octadecenoate (n-C18:1)  (cytosol)
   Genes: tesB [WP_045102350_1]

78. Fatty-acid-CoA ligase (hexanoate transport via vectoral Co-A coupling)
   ATP [cytosol] + CoA [cytosol] + H+ [periplasm] + Hexanoate (n-C6:0) [periplasm] → AMP [cytosol] + H+ [cytosol] + Hexanoyl-CoA (n-C6:0CoA) [cytosol] + Diphosphate [cytosol]
   Genes: AWOD_RS09450 [WP_045102492_1]

79. Fatty-acid-CoA thioesterase (hexanoate)
   H2O + Hexanoyl-CoA (n-C6:0CoA) → CoA + H+ + Hexanoate (n-C6:0)  (cytosol)
   Genes: tesB [WP_045102350_1]

80. Fatty-acid-CoA ligase (octanoate transport via vectoral Co-A coupling)
   ATP [cytosol] + CoA [cytosol] + H+ [periplasm] + Octanoate (n-C8:0) [periplasm] → AMP [cytosol] + H+ [cytosol] + Octanoyl-CoA (n-C8:0CoA) [cytosol] + Diphosphate [cytosol]
   Genes: AWOD_RS09450 [WP_045102492_1]

81. Fatty-acid-CoA thioesterase (octanoate)
   H2O + Octanoyl-CoA (n-C8:0CoA) → CoA + H+ + Octanoate (n-C8:0)  (cytosol)
   Genes: tesB [WP_045102350_1]

82. Glucosamine-1-phosphate N-acetyltransferase, EC 2.3.1.157
   Acetyl-CoA + D-Glucosamine 1-phosphate → N-Acetyl-D-glucosamine 1-phosphate + CoA + H+  (cytosol)
   Genes: AWOD_RS00720 [WP_045100959_1] or glmU [WP_045103225_1]

83. UDP-N-acetylglucosamine diphosphorylase, EC 2.7.7.23
   N-Acetyl-D-glucosamine 1-phosphate + H+ + UTP → Diphosphate + UDP-N-acetyl-D-glucosamine  (cytosol)
   Genes: AWOD_RS00720 [WP_045100959_1] or glmU [WP_045103225_1]

84. UDP-N-acetylglucosamine 1-carboxyvinyltransferase, EC 2.5.1.7
   Phosphoenolpyruvate + UDP-N-acetyl-D-glucosamine → Phosphate + UDP-N-acetyl-3-O-(1-carboxyvinyl)-D-glucosamine  (cytosol)
   Genes: murA [WP_045102913_1]

85. UDP-N-acetylenolpyruvoylglucosamine reductase, EC 1.3.1.98
   H+ + NADPH + UDP-N-acetyl-3-O-(1-carboxyvinyl)-D-glucosamine → NADP+ + UDP-N-acetylmuramate  (cytosol)
   Genes: AWOD_RS12985 [WP_045103116_1]

86. UDP-N-acetylmuramoyl-L-alanine synthetase, EC 6.3.2.8
   L-Alanine + ATP + UDP-N-acetylmuramate → ADP + H+ + Phosphate + UDP-N-acetylmuramoyl-L-alanine  (cytosol)
   Genes: AWOD_RS02020 [WP_045101194_1]

87. UDP-N-acetylmuramoyl-L-alanyl-D-glutamate synthetase, EC 6.3.2.9
   ATP + D-Glutamate + UDP-N-acetylmuramoyl-L-alanine → ADP + H+ + Phosphate + UDP-N-acetylmuramoyl-L-alanyl-D-glutamate  (cytosol)
   Genes: AWOD_RS02005 [WP_045101191_1]

88. UDP-N-acetylmuramoyl-L-alanyl-D-glutamyl-meso-2,6-diaminopimelate synthetase, EC 6.3.2.13
   Meso-2,6-Diaminoheptanedioate + ATP + UDP-N-acetylmuramoyl-L-alanyl-D-glutamate → ADP + H+ + Phosphate + UDP-N-acetylmuramoyl-L-alanyl-D-gamma-glutamyl-meso-2,6-diaminopimelate  (cytosol)
   Genes: AWOD_RS01990 [WP_045101188_1]

89. Glucose-1-phosphate thymidylyltransferase, EC 2.7.7.24
   DTTP + D-Glucose 1-phosphate + H+ → DTDPglucose + Diphosphate  (cytosol)
   Genes: rfbA [WP_045101006_1]

90. DTDPglucose 4,6-dehydratase, EC 4.2.1.46
   DTDPglucose → DTDP-4-dehydro-6-deoxy-D-glucose + H2O  (cytosol)
   Genes: AWOD_RS00970 [WP_045101004_1] or rfbB [WP_045101011_1]

91. DTDP-4-dehydrorhamnose 3,5-epimerase, EC 5.1.3.13
   DTDP-4-dehydro-6-deoxy-D-glucose → DTDP-4-dehydro-6-deoxy-L-mannose  (cytosol)
   Genes: rfbC [WP_045101007_1]

92. DTDP-4-dehydrorhamnose reductase, EC 1.1.1.133
   DTDP-4-dehydro-6-deoxy-L-mannose + H+ + NADPH → DTDP-L-rhamnose + NADP+  (cytosol)
   Genes: rfbD [WP_045101010_1]

93. UTP-glucose-1-phosphate uridylyltransferase (irreversible), EC 2.7.7.9
   D-Glucose 1-phosphate + H+ + UTP → Diphosphate + UDPglucose  (cytosol)
   Genes: galU [WP_045102957_1]

94. UDPglucose 6-dehydrogenase, EC 1.1.1.22
   H2O + 2 NAD+ + UDPglucose → 3 H+ + 2 NADH + UDP-D-glucuronate  (cytosol)
   Genes: AWOD_RS01155 [WP_045101035_1]

95. Glutamine-fructose-6-phosphate transaminase, EC 2.6.1.16
   D-Fructose 6-phosphate + L-Glutamine → D-Glucosamine 6-phosphate + L-Glutamate  (cytosol)
   Genes: glmS [WP_045101041_1]

96. Phosphoglucosamine mutase, EC 5.4.2.10
   D-Glucosamine 1-phosphate ⇌ D-Glucosamine 6-phosphate  (cytosol)
   Genes: AWOD_RS02470 [WP_045101268_1]

97. Glutamate racemase, EC 5.1.1.3
   D-Glutamate ⇌ L-Glutamate  (cytosol)
   Genes: AWOD_RS13035 [WP_045103121_1]

98. Myo-inositol 1-phosphatase, EC 3.1.3.25
   H2O + 1D-myo-Inositol 1-phosphate → Myo-Inositol + Phosphate  (cytosol)
   Genes: AWOD_RS03115 [WP_045101373_1]

99. Phospholipase A (phosphatidylglycerol)
   H2O + 0.02 Phosphatidylglycerol (Ecoli) → H+ + 0.36 Hexadecanoate (n-C16:0) + 0.07 Hexadecenoate (n-C16:1) + 0.5 Octadecenoate (n-C18:1) + 0.02 Tetradecanoate (n-C14:0) + 0.05 Tetradecenoate (n-C14:1) + 0.02 Acyl-glycerophosphoglycerol (E.coli)  (cytosol)
   Genes: AWOD_RS08460 [WP_045102329_1]

100. Lysophospholipase L (acyl-glycerophosphoglycerol)
   H2O + 0.02 Acyl-glycerophosphoglycerol (E.coli) → Glycerophosphoglycerol + H+ + 0.36 Hexadecanoate (n-C16:0) + 0.07 Hexadecenoate (n-C16:1) + 0.5 Octadecenoate (n-C18:1) + 0.02 Tetradecanoate (n-C14:0) + 0.05 Tetradecenoate (n-C14:1)  (cytosol)
   Genes: AWOD_RS13270 [WP_045103165_1]

101. Phosphlipase A (phosphatidylethanolamine)
   H2O + 0.02 Phosphatidylethanolamine (ecoli) → H+ + 0.36 Hexadecanoate (n-C16:0) + 0.07 Hexadecenoate (n-C16:1) + 0.5 Octadecenoate (n-C18:1) + 0.02 Tetradecanoate (n-C14:0) + 0.05 Tetradecenoate (n-C14:1) + 0.02 Acyl-glycerophosphoethanolamine (E.coli)  (cytosol)
   Genes: AWOD_RS08460 [WP_045102329_1]

102. Lysophospholipase L (acyl-glycerophosphoethanolamine)
   H2O + 0.02 Acyl-glycerophosphoethanolamine (E.coli) → Sn-Glycero-3-phosphoethanolamine + H+ + 0.36 Hexadecanoate (n-C16:0) + 0.07 Hexadecenoate (n-C16:1) + 0.5 Octadecenoate (n-C18:1) + 0.02 Tetradecanoate (n-C14:0) + 0.05 Tetradecenoate (n-C14:1)  (cytosol)
   Genes: AWOD_RS13270 [WP_045103165_1]

103. Undecaprenyl-diphosphatase
   H2O + Undecaprenyl diphosphate → H+ + Phosphate + Undecaprenyl phosphate  (cytosol)
   Genes: AWOD_RS01805 [WP_045101151_1] or AWOD_RS08415 [WP_045102320_1]

104. Undecaprenyl phosphate 4-amino-4-deoxy L-arabinose synthase
   Undecaprenyl phosphate + Uridine 5''-diphospho-{beta}-4-deoxy-4-amino-L-arabinose → Undecaprenyl phosphate-4-amino-4-deoxy-L-arabinose + UDP  (cytosol)
   Genes: AWOD_RS16515 [WP_045103860_1]

105. Undecaprenyl-diphosphatase (periplasm)
   H2O + Undecaprenyl diphosphate → H+ + Phosphate + Undecaprenyl phosphate  (extracellular space)
   Genes: AWOD_RS01805 [WP_045101151_1]

Genes: AWOD_RS07090, fabZ, AWOD_RS17455, AWOD_RS19860, AWOD_RS19910, fabG, AWOD_RS04325, AWOD_RS04340, AWOD_RS09410, AWOD_RS09635, AWOD_RS09245, AWOD_RS18875, tesB, AWOD_RS05995, AWOD_RS09450, AWOD_RS00720, glmU, rfbA, galU, glmS, AWOD_RS13035, AWOD_RS13270, AWOD_RS03115, AWOD_RS02000, AWOD_RS02470, AWOD_RS08460, rfbC, rfbD, AWOD_RS00970, rfbB, AWOD_RS01990, murA, murG, AWOD_RS02005, AWOD_RS02020, AWOD_RS12985, AWOD_RS01805, AWOD_RS08415, AWOD_RS01155, murF, AWOD_RS16515

Subsystem: Cell Envelope Biosynthesis